Organism: Lonicera japonica
Source: MapMan bin assignment (PLAZA 5.0)

Genes assigned to this bin (13):
Lj2A489T53 Lj2A562G39 Lj3A1017T51 Lj4A110G75 Lj4A314G21 Lj4C194T2 Lj6A757T33 Lj6A757T34 Lj6A761T53 Lj6A763T32 Lj7A671T44 Lj8A114G38 Lj8A114T37

MapMan bin: Vesicle trafficking > endocytic trafficking > ESCRT-mediated sorting > ESCRT-regulatory factor (ISTL)
Identifier: 22.4.1.5
Parent bin: Vesicle trafficking > endocytic trafficking > ESCRT-mediated sorting
